# Traes_7DS_433704E8E1 targets (part 5 of 13)

Organism: Triticum aestivum
Source: PlantRegMap

Genes with the motif in their promoter, continued:
Traes_2AL_0A0144645, Traes_2AL_0A21FB42C, Traes_2AL_0AD11F7E5, Traes_2AL_0AF914F40, Traes_2AL_0B362922B, Traes_2AL_0B490D7DD, Traes_2AL_0C169500B, Traes_2AL_0C1892F8A, Traes_2AL_0EB34993E, Traes_2AL_0EFC246E7, Traes_2AL_0EFC246E71, Traes_2AL_0F3B1D0EC, Traes_2AL_0F6C79FDA, Traes_2AL_0FD8B0953, Traes_2AL_103675181, Traes_2AL_104945FD6, Traes_2AL_10DA5FD50, Traes_2AL_1186101CF, Traes_2AL_118C034CF, Traes_2AL_11EFB4639, Traes_2AL_12C2EA5501, Traes_2AL_132E0CB21, Traes_2AL_137D54F9D, Traes_2AL_13A5B9506, Traes_2AL_141255412,
Traes_2AL_142C87225, Traes_2AL_155A9064C, Traes_2AL_158F8EE88, Traes_2AL_1598A938B, Traes_2AL_161C436B4, Traes_2AL_16CF7A3BA, Traes_2AL_173FE664B, Traes_2AL_17516DAC5, Traes_2AL_1792BD8A2, Traes_2AL_1855F06E3, Traes_2AL_18913037F, Traes_2AL_19397AC41, Traes_2AL_19401E3F3, Traes_2AL_19ED71E09, Traes_2AL_1A343C510, Traes_2AL_1AD2DDF83, Traes_2AL_1B22EA0AD, Traes_2AL_1B96BCBCA, Traes_2AL_1C1632167, Traes_2AL_1CDBDA918, Traes_2AL_1D09CBA04, Traes_2AL_1D7D3D0DE, Traes_2AL_1E7A00DC5, Traes_2AL_1F6605694, Traes_2AL_1FFCD8157,
Traes_2AL_20322A2CB, Traes_2AL_208CBF7C1, Traes_2AL_21B3DBBDC, Traes_2AL_22EFC1256, Traes_2AL_2325B74B1, Traes_2AL_25332B11F, Traes_2AL_25E8FB175, Traes_2AL_26065F906, Traes_2AL_2655769B3, Traes_2AL_265CCCF2D, Traes_2AL_267139D49, Traes_2AL_268718845, Traes_2AL_271068570, Traes_2AL_2889B4D2F, Traes_2AL_288FF6EDC, Traes_2AL_2925998CB, Traes_2AL_29343F32E, Traes_2AL_2ABB28A56, Traes_2AL_2B44F1C26, Traes_2AL_2C0155C8F, Traes_2AL_2C4546D2D, Traes_2AL_2CCCF0FE5, Traes_2AL_2CF8D0BCE, Traes_2AL_2D31C0347, Traes_2AL_2E0E5D433,
Traes_2AL_2E390C164, Traes_2AL_2EC22F658, Traes_2AL_2ECC27B75, Traes_2AL_305F6E359, Traes_2AL_3061B52C7, Traes_2AL_30692AE33, Traes_2AL_30BE9A333, Traes_2AL_30E129EE0, Traes_2AL_3138C5183, Traes_2AL_31566F0BB, Traes_2AL_322164EB3, Traes_2AL_3315250C9, Traes_2AL_331BEE365, Traes_2AL_3329B7DF0, Traes_2AL_3335311FF, Traes_2AL_345D18D2E, Traes_2AL_348024E5D, Traes_2AL_34BE511E9, Traes_2AL_355866D00, Traes_2AL_3571FB514, Traes_2AL_365E06C30, Traes_2AL_36E393772, Traes_2AL_3742E5342, Traes_2AL_37C7943DE, Traes_2AL_37DC69E9B,
Traes_2AL_37F8BBF28, Traes_2AL_3808C9EC7, Traes_2AL_380FF0B65, Traes_2AL_384C61D8C, Traes_2AL_386E06F2D, Traes_2AL_394DE4161, Traes_2AL_3970A615A, Traes_2AL_39F789674, Traes_2AL_3AD448356, Traes_2AL_3B3D7FA66, Traes_2AL_3B49FB6D4, Traes_2AL_3B5A48225, Traes_2AL_3C8937938, Traes_2AL_3D221F120, Traes_2AL_3D4F33453, Traes_2AL_3DAD1F69F, Traes_2AL_3E22C39F2, Traes_2AL_3E626EE72, Traes_2AL_3E68A11D9, Traes_2AL_3F304D4AF, Traes_2AL_3F3117458, Traes_2AL_3F9271302, Traes_2AL_3FE5DF00C, Traes_2AL_408A7C38B, Traes_2AL_4199CA92D,
Traes_2AL_421E9BA7A, Traes_2AL_424A330E5, Traes_2AL_427057A18, Traes_2AL_42B045FBC, Traes_2AL_438C50B63, Traes_2AL_44D8A985E, Traes_2AL_450404EA6, Traes_2AL_454CA0D8A, Traes_2AL_462550327, Traes_2AL_4648E752E, Traes_2AL_4678F671E, Traes_2AL_46BECEDD6, Traes_2AL_46ECC46FC, Traes_2AL_46F66BDCE, Traes_2AL_47E471DB6, Traes_2AL_4815AE4AA, Traes_2AL_4838FE6E2, Traes_2AL_48CB2E2A7, Traes_2AL_4909F75E6, Traes_2AL_49361F1E6, Traes_2AL_49EBD3D2C, Traes_2AL_4A554018B, Traes_2AL_4A973896C, Traes_2AL_4B653D002, Traes_2AL_4B6EA8A53,
Traes_2AL_4C5981557, Traes_2AL_4EB7858AB, Traes_2AL_5004C7656, Traes_2AL_50129C224, Traes_2AL_503F55E56, Traes_2AL_50CD27326, Traes_2AL_516BF4B96, Traes_2AL_51B5B5B7A, Traes_2AL_51F2353EC, Traes_2AL_5233F6588, Traes_2AL_52C4B6996, Traes_2AL_52D3F9AF4, Traes_2AL_52D3F9AF41, Traes_2AL_5323E345C, Traes_2AL_533B673F0, Traes_2AL_53638A8D3, Traes_2AL_53B4D0813, Traes_2AL_53D04A987, Traes_2AL_53F78F455, Traes_2AL_53F996464, Traes_2AL_542E74269, Traes_2AL_55545E2AD, Traes_2AL_55644CC39, Traes_2AL_56F4960EB, Traes_2AL_572A80DCF,
Traes_2AL_5744581B5, Traes_2AL_576B8FD98, Traes_2AL_57C3C7FAC, Traes_2AL_57C9471E6, Traes_2AL_581043828, Traes_2AL_586D38EC1, Traes_2AL_5873E4E3A, Traes_2AL_58CDEB090, Traes_2AL_58F5E3F70, Traes_2AL_59DCC909C, Traes_2AL_5AE078077, Traes_2AL_5B4F79969, Traes_2AL_5B6D378D4, Traes_2AL_5C33E37B2, Traes_2AL_5C3538C77, Traes_2AL_5C3A826A7, Traes_2AL_5C6928F55, Traes_2AL_5C9497802, Traes_2AL_5D1EF96F1, Traes_2AL_5D3FC9DDB, Traes_2AL_606274E98, Traes_2AL_6069CDC14, Traes_2AL_60C7E8A37, Traes_2AL_615D6E997, Traes_2AL_6210FA093,
Traes_2AL_6299E073E, Traes_2AL_62F9801AE, Traes_2AL_6364107F2, Traes_2AL_637053DA0, Traes_2AL_639C0A939, Traes_2AL_639D9B804, Traes_2AL_63BE91CB7, Traes_2AL_66220D19D, Traes_2AL_665C778FB, Traes_2AL_66E4C5E54, Traes_2AL_66F133923, Traes_2AL_673CA8FB2, Traes_2AL_676E7830D, Traes_2AL_688285871, Traes_2AL_6884B7252, Traes_2AL_68A825535, Traes_2AL_68BEAD379, Traes_2AL_69A27C408, Traes_2AL_69BD23C6B, Traes_2AL_69F4F11E2, Traes_2AL_69F5C0D9F, Traes_2AL_6A8D574C4, Traes_2AL_6A9A5F1CE, Traes_2AL_6B4865739, Traes_2AL_6C89723F2,
Traes_2AL_6C9F7929D, Traes_2AL_6CE5CA3A5, Traes_2AL_6DBE53D62, Traes_2AL_6DFCCE00A, Traes_2AL_6EB73E52B, Traes_2AL_6ECD0A61A, Traes_2AL_6FF43A0FD, Traes_2AL_71284ABA3, Traes_2AL_71528F4FA, Traes_2AL_7166BAD57, Traes_2AL_7181302A3, Traes_2AL_71A3E431D, Traes_2AL_726B85AD3, Traes_2AL_735F7F6411, Traes_2AL_736B91CC6, Traes_2AL_73928B530, Traes_2AL_73C159267, Traes_2AL_742AA9C87, Traes_2AL_747B94B2A, Traes_2AL_74EFA5757, Traes_2AL_756078246, Traes_2AL_757DEB1CB, Traes_2AL_761C1E7A3, Traes_2AL_771E5F392, Traes_2AL_77E73EF0F,
Traes_2AL_77F3E5201, Traes_2AL_7819BC0D5, Traes_2AL_788421D47, Traes_2AL_78EADDBBD, Traes_2AL_78EFCE67B, Traes_2AL_796D6C2DE, Traes_2AL_7AAD9B6EF, Traes_2AL_7C377C614, Traes_2AL_7C5821A85, Traes_2AL_7CEF57402, Traes_2AL_7D153BBBC, Traes_2AL_7D28234D0, Traes_2AL_7D40B49B7, Traes_2AL_7EABAC855, Traes_2AL_7ECAB2892, Traes_2AL_7FC1E9B35, Traes_2AL_7FCA97D1B, Traes_2AL_8123ADD82, Traes_2AL_813A645BD, Traes_2AL_81726A3C0, Traes_2AL_81C13DF27, Traes_2AL_824E7C615, Traes_2AL_82A3E86D7, Traes_2AL_83158430E, Traes_2AL_836982D92,
Traes_2AL_837353248, Traes_2AL_8394449B2, Traes_2AL_83B93754E, Traes_2AL_83F958FF1, Traes_2AL_84DE2C67B, Traes_2AL_85270A404, Traes_2AL_85DEC70B8, Traes_2AL_8795F0E87, Traes_2AL_8852FB229, Traes_2AL_89AA49A58, Traes_2AL_8A030D048, Traes_2AL_8A3382BB2, Traes_2AL_8A3D5BDD3, Traes_2AL_8A5F3A439, Traes_2AL_8A6E84B96, Traes_2AL_8A7050D28, Traes_2AL_8A7BAF255, Traes_2AL_8AE9AC2A9, Traes_2AL_8B0170FAD, Traes_2AL_8B12E1146, Traes_2AL_8B7C50103, Traes_2AL_8C467DFE2, Traes_2AL_8D891E3E9, Traes_2AL_8DD8BB7C1, Traes_2AL_8DDC25C86,
Traes_2AL_8E5B76EF6, Traes_2AL_8E627FA53, Traes_2AL_8EB9C1313, Traes_2AL_8FA203A00, Traes_2AL_908818095, Traes_2AL_90DC433FE, Traes_2AL_91A445609, Traes_2AL_91BC4E43D, Traes_2AL_9266378A9, Traes_2AL_9389AA77E, Traes_2AL_9410F933C, Traes_2AL_9492CF79B, Traes_2AL_94BE56A43, Traes_2AL_94F14F198, Traes_2AL_96AB5315A, Traes_2AL_97B92416F, Traes_2AL_98259C56F, Traes_2AL_993ED6D63, Traes_2AL_993ED6D631, Traes_2AL_9AB6800DB, Traes_2AL_9BA1F015F, Traes_2AL_9BBB083B7, Traes_2AL_9D1520CB8, Traes_2AL_9D35F6B8F, Traes_2AL_9DB94A075,
Traes_2AL_9DC58DF84, Traes_2AL_9ECF957B9, Traes_2AL_9F4B853E5, Traes_2AL_9F541ABD5, Traes_2AL_A0AFAC287, Traes_2AL_A178D0936, Traes_2AL_A191E423A, Traes_2AL_A1D5C3D71, Traes_2AL_A22D94DE0, Traes_2AL_A2907FCEB, Traes_2AL_A2BB17CE1, Traes_2AL_A38A2E415, Traes_2AL_A3FFDB90F, Traes_2AL_A5D4C703E, Traes_2AL_A687706C1, Traes_2AL_A73974065, Traes_2AL_A788B2364, Traes_2AL_A82EF2C5C, Traes_2AL_A83FBCEAF, Traes_2AL_A863EC216, Traes_2AL_A8DEE8564, Traes_2AL_A900DDD30, Traes_2AL_A937B3996, Traes_2AL_AA4A2A57D, Traes_2AL_AA6937D6B,
Traes_2AL_ABC8C53D9, Traes_2AL_ABDE8A1E1, Traes_2AL_AC14A6352, Traes_2AL_AC36CAF51, Traes_2AL_AD2FECFF6, Traes_2AL_AD5CC7BD0, Traes_2AL_AD808B2C4, Traes_2AL_ADEE55F5A, Traes_2AL_AE2A26BD2, Traes_2AL_AEB64ED20, Traes_2AL_B01F4C113, Traes_2AL_B09BF6D90, Traes_2AL_B0BFE9579, Traes_2AL_B21EABE42, Traes_2AL_B25331E87, Traes_2AL_B36E3E2FB, Traes_2AL_B3C7910DC, Traes_2AL_B45245746, Traes_2AL_B485B20D5, Traes_2AL_B58C1991D, Traes_2AL_B58ED6E9C, Traes_2AL_B5DE57D18, Traes_2AL_B6F5BDC79, Traes_2AL_B6FD3BC6C, Traes_2AL_B729489CB,
Traes_2AL_B794BBB06, Traes_2AL_B85F1994E, Traes_2AL_B91DD4BF7, Traes_2AL_B922855B4, Traes_2AL_B9B2C241E, Traes_2AL_BA9B45D41, Traes_2AL_BAF3CDCBB, Traes_2AL_BB532DA7A, Traes_2AL_BBDE2485C, Traes_2AL_BC34A144A, Traes_2AL_BC7774554, Traes_2AL_BD3E3C37A, Traes_2AL_BE7E04753, Traes_2AL_BF0338DA1, Traes_2AL_BF9D0132E, Traes_2AL_BFD8A8148, Traes_2AL_C00552444, Traes_2AL_C07505E42, Traes_2AL_C115DD2A4, Traes_2AL_C2431A498, Traes_2AL_C2A7FB326, Traes_2AL_C2E96D8E0, Traes_2AL_C2F94CD5F, Traes_2AL_C37FBD44F, Traes_2AL_C4622C807,
Traes_2AL_C4758D6A6, Traes_2AL_C4C92DC75, Traes_2AL_C4E4DE15B, Traes_2AL_C4E725422, Traes_2AL_C50541AF8, Traes_2AL_C529A983D, Traes_2AL_C5E72A7C5, Traes_2AL_C6241FC7D, Traes_2AL_C646D4168, Traes_2AL_C70217249, Traes_2AL_C7319ED3D, Traes_2AL_C7F9A77A5, Traes_2AL_C81AD8F5E, Traes_2AL_C8A429FEF, Traes_2AL_C96C9A8B1, Traes_2AL_C9A69DBA9, Traes_2AL_CAEA66C15, Traes_2AL_CB2A4BF3E, Traes_2AL_CBE044E5F, Traes_2AL_CC6133527, Traes_2AL_CC61C523A, Traes_2AL_CC968FC52, Traes_2AL_CCE1B7CA8, Traes_2AL_CD7087A98, Traes_2AL_CDA5C4E63,
Traes_2AL_CF41123D7, Traes_2AL_CF5B0260E, Traes_2AL_CF83BE8B2, Traes_2AL_CFCC2012F, Traes_2AL_D00BA883E, Traes_2AL_D014D7FD5, Traes_2AL_D0E9D30CA, Traes_2AL_D12464ADB, Traes_2AL_D2861ED1F, Traes_2AL_D2DE47A2A, Traes_2AL_D2EF0DF59, Traes_2AL_D33454518, Traes_2AL_D3AD1A249, Traes_2AL_D3B821ADA, Traes_2AL_D3C8E5FC8, Traes_2AL_D3D671F67, Traes_2AL_D510E73FC, Traes_2AL_D54EE6D3C, Traes_2AL_D57BC54C9, Traes_2AL_D63C93E61, Traes_2AL_D6F52AD28, Traes_2AL_D7375FD3B, Traes_2AL_D7375FD3B1, Traes_2AL_D775EE834, Traes_2AL_D7BC14E66,
Traes_2AL_D83430259, Traes_2AL_D85E24BF1, Traes_2AL_D9A8CB632, Traes_2AL_DA4C07116, Traes_2AL_DAA33562C, Traes_2AL_DAC81C113, Traes_2AL_DB34A43DD, Traes_2AL_DB4861821, Traes_2AL_DC0BA387B, Traes_2AL_DC6EEF2E41, Traes_2AL_DD40B9C39, Traes_2AL_DDC5BF7F8, Traes_2AL_DE6776093, Traes_2AL_DEDAB0A34, Traes_2AL_DF5B4EC41, Traes_2AL_DFE4C65F6, Traes_2AL_E075D5609, Traes_2AL_E1050558D, Traes_2AL_E1184FA27, Traes_2AL_E1CE84FD9, Traes_2AL_E25E6DC7F, Traes_2AL_E25E6DC7F1, Traes_2AL_E27871425, Traes_2AL_E2999071F, Traes_2AL_E2EB5EF03,
Traes_2AL_E3AFEC6501, Traes_2AL_E3BA2ABE8, Traes_2AL_E427F282A, Traes_2AL_E4311E0BD, Traes_2AL_E5172BD9D, Traes_2AL_E5DCB4E2E, Traes_2AL_E6ACD9F9B, Traes_2AL_E75366CDB, Traes_2AL_E7F21C460, Traes_2AL_E917722EE, Traes_2AL_EA60A06AC, Traes_2AL_EB6A5CBCF, Traes_2AL_EB7EDF853, Traes_2AL_EBF9BF3E7, Traes_2AL_EC2CE85AC, Traes_2AL_EC83AF698, Traes_2AL_EC9A23F80, Traes_2AL_ED6198FF4, Traes_2AL_ED7BE6E83, Traes_2AL_EE1350B36, Traes_2AL_EED22DA86, Traes_2AL_EEE83EFB2, Traes_2AL_EF05D6EF1, Traes_2AL_EF07BD9C9, Traes_2AL_F03EB2901,
Traes_2AL_F03EB29011, Traes_2AL_F03EB29012, Traes_2AL_F091873C0, Traes_2AL_F1AB3D45A, Traes_2AL_F1B7B5E4A, Traes_2AL_F1CA4223F, Traes_2AL_F1E89334D, Traes_2AL_F215A8C60, Traes_2AL_F21EC0458, Traes_2AL_F26FE4987, Traes_2AL_F2A7A54AF, Traes_2AL_F2BC0AAE6, Traes_2AL_F38C7AD7F, Traes_2AL_F3CC1DBD3, Traes_2AL_F4644179C, Traes_2AL_F46CE5B09, Traes_2AL_F53EDA4C9, Traes_2AL_F5A6D2E35, Traes_2AL_F5BD61A44, Traes_2AL_F693A2A64, Traes_2AL_F73AFACB4, Traes_2AL_F776C8888, Traes_2AL_F974CFFC2, Traes_2AL_F9BC5CCEA, Traes_2AL_F9C42C03F,
Traes_2AL_FA28A652B, Traes_2AL_FA3E7C60B, Traes_2AL_FB0D6DF8B, Traes_2AL_FB92D7385, Traes_2AL_FBB8C871C, Traes_2AL_FBCB08F56, Traes_2AL_FC6DD1383, Traes_2AL_FC76D3EB9, Traes_2AL_FD7F114D8, Traes_2AL_FDD593ED4, Traes_2AL_FDF9CFC56, Traes_2AL_FE1C7ECBA1, Traes_2AL_FEA2EFD73, Traes_2AL_FEC6F1D3E, Traes_2AS_006AE7D98, Traes_2AS_00B45DE44, Traes_2AS_0267322DA, Traes_2AS_09457EDD8, Traes_2AS_0AD5F5E72, Traes_2AS_0C6E89B86, Traes_2AS_0CDF65B63, Traes_2AS_0D223C483, Traes_2AS_0F1982A81, Traes_2AS_0F2464DE7, Traes_2AS_105B1A29A,
Traes_2AS_11DF64BF4, Traes_2AS_12056A9E3, Traes_2AS_12C90EE92, Traes_2AS_131C4C526, Traes_2AS_146D16572, Traes_2AS_148119BAC, Traes_2AS_14969B8A1, Traes_2AS_14C5EF453, Traes_2AS_16208EB0E, Traes_2AS_1683BEFD0, Traes_2AS_1723B9EE9, Traes_2AS_172B21BF7, Traes_2AS_174193654, Traes_2AS_18956EE53, Traes_2AS_1A5627411, Traes_2AS_1C2174244, Traes_2AS_1D9A06E0F, Traes_2AS_1DA0B1E24, Traes_2AS_1DDDC8C2D, Traes_2AS_1E8EEBA46, Traes_2AS_20AD90CA61, Traes_2AS_212F7F4ED, Traes_2AS_233163CD5, Traes_2AS_23D6687A8, Traes_2AS_253310643,
Traes_2AS_25C93FD29, Traes_2AS_25C93FD291, Traes_2AS_263A5C433, Traes_2AS_2665FACE9, Traes_2AS_27CF906B9, Traes_2AS_28FF132E0, Traes_2AS_2980E0300, Traes_2AS_29EA43021, Traes_2AS_2ADC2212F, Traes_2AS_2B1CC0B55, Traes_2AS_2B7B29C05, Traes_2AS_2C198FE96, Traes_2AS_2DF546886, Traes_2AS_31B36F76B, Traes_2AS_32442A60C, Traes_2AS_3284AE6D6, Traes_2AS_328995929, Traes_2AS_329CCD131, Traes_2AS_33FC65871, Traes_2AS_34272605C, Traes_2AS_352D59E22, Traes_2AS_3727AEBE9, Traes_2AS_37A335CE4, Traes_2AS_3B6EDACAD, Traes_2AS_3B7BE6FDC,
Traes_2AS_3B97302561, Traes_2AS_3BC93B2F1, Traes_2AS_3C1F5AA9D, Traes_2AS_3C5CB1C2C, Traes_2AS_3D0A18D67, Traes_2AS_3D20692B8, Traes_2AS_3D91C040D1, Traes_2AS_3F13B523F, Traes_2AS_3F51A46B8, Traes_2AS_3FC833539, Traes_2AS_43D77BC22, Traes_2AS_43F1E3236, Traes_2AS_447395A66, Traes_2AS_4563D0254, Traes_2AS_45671299F, Traes_2AS_45A0E50BF, Traes_2AS_45F4F06FB, Traes_2AS_46D52F2BB, Traes_2AS_473FC3A24, Traes_2AS_486779555, Traes_2AS_48A3F9466, Traes_2AS_48DA475B0, Traes_2AS_49F9C2E5D, Traes_2AS_4AB51ACE2, Traes_2AS_4ABF31B89,
Traes_2AS_4AE8164A8, Traes_2AS_4B76E1071, Traes_2AS_4C4190DEB, Traes_2AS_4F59E520B, Traes_2AS_503A45FF0, Traes_2AS_5233F6588, Traes_2AS_529825553, Traes_2AS_53BFA14C7, Traes_2AS_5457F0C9A, Traes_2AS_567D55FC11, Traes_2AS_5770B959C, Traes_2AS_586A36600, Traes_2AS_59A09FAE0, Traes_2AS_59AB40C70, Traes_2AS_5A81D42F1, Traes_2AS_5A8A369CB, Traes_2AS_5A9348E72, Traes_2AS_5B1902B61, Traes_2AS_5D4814B59, Traes_2AS_5EB59FFC0, Traes_2AS_5F1AB3898, Traes_2AS_600F98C3A, Traes_2AS_60C095C30, Traes_2AS_60D74A465, Traes_2AS_61CA8D503,
Traes_2AS_6269D889E, Traes_2AS_62FFF598C, Traes_2AS_649416544, Traes_2AS_6633B7805, Traes_2AS_66551E999, Traes_2AS_668ADD623, Traes_2AS_6696D43C0, Traes_2AS_690598348, Traes_2AS_69329D634, Traes_2AS_697562C77, Traes_2AS_69795C2D0, Traes_2AS_6A8726CC5, Traes_2AS_6B87503C9, Traes_2AS_6CAD77868, Traes_2AS_6D2A7B569, Traes_2AS_6DF275227, Traes_2AS_6EA874806, Traes_2AS_712C217B9, Traes_2AS_719C74FA5, Traes_2AS_72C4C0EAC, Traes_2AS_7306CFE12, Traes_2AS_7329E7877, Traes_2AS_7377C2083, Traes_2AS_738537021, Traes_2AS_7538F498F,
Traes_2AS_7538F498F1, Traes_2AS_7538F498F2, Traes_2AS_75618D6FF, Traes_2AS_77668740F, Traes_2AS_77C930A36, Traes_2AS_781AFB224, Traes_2AS_7967EE804, Traes_2AS_79F3911EB, Traes_2AS_7A127A218, Traes_2AS_7A69AF0D3, Traes_2AS_7B612C346, Traes_2AS_7F10E8C6D, Traes_2AS_7FA697DCF, Traes_2AS_8054C8055, Traes_2AS_812F96267, Traes_2AS_8228ECD84, Traes_2AS_83019C050, Traes_2AS_838F9275B, Traes_2AS_85D06167E, Traes_2AS_8623E1AB9, Traes_2AS_88D6A69DD, Traes_2AS_8AA970F1F1, Traes_2AS_8AD07EDC7, Traes_2AS_8E399F637, Traes_2AS_8E650B00A,
Traes_2AS_901D984FE, Traes_2AS_907F630DB, Traes_2AS_90DFEE2F7, Traes_2AS_91BD9E9FB, Traes_2AS_92B1A5E02, Traes_2AS_952805B42, Traes_2AS_95DDAA73B, Traes_2AS_9A3F73BE3, Traes_2AS_9BEAB8914, Traes_2AS_9D40BC062, Traes_2AS_9E98EEE54, Traes_2AS_A0DB10548, Traes_2AS_A0DB105481, Traes_2AS_A0E058077, Traes_2AS_A18A69CB0, Traes_2AS_A2393F908, Traes_2AS_A2460CA0C, Traes_2AS_A24F3BCB7, Traes_2AS_A67402C77, Traes_2AS_A707C5A57, Traes_2AS_A827453CD, Traes_2AS_A9F768C2B, Traes_2AS_AA5E1E20D, Traes_2AS_AB7D6227B, Traes_2AS_AB8F65F31,
Traes_2AS_ABB7A97FA, Traes_2AS_AC5CB934C, Traes_2AS_AE82C22DB, Traes_2AS_AECAEF089, Traes_2AS_B1012274C, Traes_2AS_B1012274C1, Traes_2AS_B1B372658, Traes_2AS_B1F888C12, Traes_2AS_B264257CD, Traes_2AS_B28B444A4, Traes_2AS_B365561A9, Traes_2AS_B40E689FD, Traes_2AS_B68F928B3, Traes_2AS_B78B7D701, Traes_2AS_B7F0117A8, Traes_2AS_B834BD325, Traes_2AS_B94B04FA1, Traes_2AS_BA84CB1C8, Traes_2AS_BBE5262D9, Traes_2AS_C04C80450, Traes_2AS_C169C7717, Traes_2AS_C1EA81EC4, Traes_2AS_C205A90BA, Traes_2AS_C24F72BD8, Traes_2AS_C2A953FC4,
Traes_2AS_C4A07DA1D, Traes_2AS_C613463EC, Traes_2AS_C7813CD47, Traes_2AS_C7D482530, Traes_2AS_C7FDEDE27, Traes_2AS_C80D3AD0F, Traes_2AS_C894898C0, Traes_2AS_C9478383B, Traes_2AS_C9BB3ABA4, Traes_2AS_CA3EBDF0D, Traes_2AS_CA4B6857D, Traes_2AS_CA60ED676, Traes_2AS_CC66CC1C7, Traes_2AS_CCEFA986B, Traes_2AS_CF8E99C5D, Traes_2AS_D05BB9127, Traes_2AS_D1511DC31, Traes_2AS_D2DB0E357, Traes_2AS_D3B877D1C, Traes_2AS_D537D01E3, Traes_2AS_D5901488D, Traes_2AS_D616C76B3, Traes_2AS_D7389AEE0, Traes_2AS_D73FDCD95, Traes_2AS_D79A0E837,
Traes_2AS_D940B19D1, Traes_2AS_D9B22FAE2, Traes_2AS_DA35FD595, Traes_2AS_DA35FD5951, Traes_2AS_DC1F087DE, Traes_2AS_DD3028590, Traes_2AS_DDDAF2E70, Traes_2AS_DEEBB39EB, Traes_2AS_DEFD5468C, Traes_2AS_DFD99D0BC, Traes_2AS_DFDA79E58, Traes_2AS_E20B03FCA, Traes_2AS_E2A0A6F1B, Traes_2AS_E2FE3E78B, Traes_2AS_E3050D198, Traes_2AS_E3638EE97, Traes_2AS_E457DA21E, Traes_2AS_E6DE173BA, Traes_2AS_E6E3B4B88, Traes_2AS_E714D8C86, Traes_2AS_E77AB4BD1, Traes_2AS_E79D04AC0, Traes_2AS_E826C62BB, Traes_2AS_E82A7163B, Traes_2AS_E8F2E7533,
Traes_2AS_EAD6C2CFC, Traes_2AS_EB2E69B43, Traes_2AS_EC7E6EAF0, Traes_2AS_ECE7AB0F6, Traes_2AS_F00468BB1, Traes_2AS_F15BD6720, Traes_2AS_F2301C3B7, Traes_2AS_F2FA966E2, Traes_2AS_F30070610, Traes_2AS_F448BF1E0, Traes_2AS_F47C86B84, Traes_2AS_F55AA664F, Traes_2AS_F56764D58, Traes_2AS_F62FD14FF, Traes_2AS_F6F837425, Traes_2AS_F763072DA, Traes_2AS_F7EAB086C, Traes_2AS_F8779F643, Traes_2AS_F89245F63, Traes_2AS_FA70DB417, Traes_2AS_FC745A2EC, Traes_2AS_FCCAC42DE, Traes_2AS_FD2772F5D, Traes_2AS_FE1AB0118, Traes_2AS_FE3FAFAE1,
Traes_2AS_FE61E91CF, Traes_2AS_FE675E180, Traes_2AS_FE8CA85C9, Traes_2AS_FFDC62098, Traes_2BL_0021AA419, Traes_2BL_0091761AD, Traes_2BL_00A5A1BF2, Traes_2BL_00FB84B16, Traes_2BL_037BE3FB7, Traes_2BL_038AD2792, Traes_2BL_03D157FCD, Traes_2BL_046FEFBA8, Traes_2BL_04B11B637, Traes_2BL_052C01E80, Traes_2BL_05B652B96, Traes_2BL_07974A6FC, Traes_2BL_07A7E8861, Traes_2BL_088F3C674, Traes_2BL_0895B944F, Traes_2BL_08C80B015, Traes_2BL_09098E11D, Traes_2BL_09184B677, Traes_2BL_095D5C033, Traes_2BL_09A0F0D2D, Traes_2BL_0A5526764,
Traes_2BL_0A9EBAF42, Traes_2BL_0B80B3876, Traes_2BL_0B90A6F39, Traes_2BL_0CC943834, Traes_2BL_0E1ACA450, Traes_2BL_0E26156C9, Traes_2BL_0E64D6FD8, Traes_2BL_0F6AACF7B, Traes_2BL_0F97AA658, Traes_2BL_106768F10, Traes_2BL_1134DDCF1, Traes_2BL_11AFEC661, Traes_2BL_12EC0A32D, Traes_2BL_13D5272D7, Traes_2BL_13F87C128, Traes_2BL_14A4DD6F8, Traes_2BL_1528EA10B, Traes_2BL_15E6FB482, Traes_2BL_16BE5361C, Traes_2BL_16E291BC4, Traes_2BL_1741BBB55, Traes_2BL_179D649F9, Traes_2BL_18075E35B, Traes_2BL_181134445, Traes_2BL_196CFF5FE,
Traes_2BL_1A28DC63E, Traes_2BL_1A30E0FF8, Traes_2BL_1A860E27F, Traes_2BL_1A87D8FE3, Traes_2BL_1AC8854AB, Traes_2BL_1B2A85367, Traes_2BL_1BD892BA9, Traes_2BL_1BE176D07, Traes_2BL_1C4779B4D, Traes_2BL_1C6F53F3D, Traes_2BL_1C9C425E7, Traes_2BL_1D4409288, Traes_2BL_1D5114C19, Traes_2BL_1D68D06FF, Traes_2BL_1DDA04B3E, Traes_2BL_1E0940508, Traes_2BL_1E205A6B7, Traes_2BL_1E6422363, Traes_2BL_1E7B7A8CA, Traes_2BL_1EBB348CB, Traes_2BL_1EE2E375F, Traes_2BL_1F682B0AD, Traes_2BL_1F6F67F99, Traes_2BL_1FE4436E9, Traes_2BL_206EB7FE8,
Traes_2BL_207132C6C, Traes_2BL_207C535E4, Traes_2BL_20929BE3E, Traes_2BL_2141AFC9E, Traes_2BL_21923AE11, Traes_2BL_21DCC181E, Traes_2BL_22F3374AA, Traes_2BL_23678833C, Traes_2BL_23A3ADF1F, Traes_2BL_23A873816, Traes_2BL_23C161857, Traes_2BL_23F1C8743, Traes_2BL_2476DB0F1, Traes_2BL_24E6E8DF9, Traes_2BL_25A916388, Traes_2BL_25BC0239B, Traes_2BL_2618ECC40, Traes_2BL_264CE0C2E, Traes_2BL_26727A61C, Traes_2BL_269E2CEF3, Traes_2BL_26A883081, Traes_2BL_26B7C3D3D, Traes_2BL_26CA9BD3B, Traes_2BL_26E4C7DD0, Traes_2BL_26EEE5400,
Traes_2BL_270996F92, Traes_2BL_271AB5F84, Traes_2BL_2768AE3B1, Traes_2BL_28A7E0BF8, Traes_2BL_295397D93, Traes_2BL_295C2E682, Traes_2BL_29976CB3E, Traes_2BL_2A01A5091, Traes_2BL_2A038CE73, Traes_2BL_2A661DF3C, Traes_2BL_2A9A178A1, Traes_2BL_2AA3BBC9E, Traes_2BL_2B1A91F09, Traes_2BL_2BE05F104, Traes_2BL_2C16150A2, Traes_2BL_2C1B04730, Traes_2BL_2E68F4BEC, Traes_2BL_2E74E325A, Traes_2BL_2EEE6AEC4, Traes_2BL_2F1F4D5B8, Traes_2BL_2F6169B78, Traes_2BL_2FA9E1893, Traes_2BL_309B78688, Traes_2BL_30B6AD02A, Traes_2BL_311F780CC,
Traes_2BL_313E25E8A, Traes_2BL_31639392B, Traes_2BL_3198833F4, Traes_2BL_31BA4BD04, Traes_2BL_3221ACD9F, Traes_2BL_32439B4F3, Traes_2BL_330B3E26C, Traes_2BL_339C6874F, Traes_2BL_33F40653B, Traes_2BL_34819D129, Traes_2BL_34860DF67, Traes_2BL_34C8D58E2, Traes_2BL_3557BA79F, Traes_2BL_356EFF2B9, Traes_2BL_36475AF6B, Traes_2BL_36A3AB3A2, Traes_2BL_36CE51AA2, Traes_2BL_37005C9E0, Traes_2BL_3795D5101, Traes_2BL_383B7C51A, Traes_2BL_38F4078EC, Traes_2BL_39BD1D1B6, Traes_2BL_3A8372A9B, Traes_2BL_3A840DB921, Traes_2BL_3AFF42078,
Traes_2BL_3BB8524A2, Traes_2BL_3BC8EA38A, Traes_2BL_3C2184ED4, Traes_2BL_3C513E536, Traes_2BL_3C908C258, Traes_2BL_3DA258017, Traes_2BL_3DDB1826B, Traes_2BL_3E12FF58C, Traes_2BL_3EA4A823D, Traes_2BL_3EB1B6A74, Traes_2BL_3F498BBF2, Traes_2BL_40442CE82, Traes_2BL_409C9A982, Traes_2BL_40EA5AA7A, Traes_2BL_4129560DC, Traes_2BL_414099283, Traes_2BL_416726B4E, Traes_2BL_41EDFCA77, Traes_2BL_41F803764, Traes_2BL_4288159C3, Traes_2BL_428BF7743, Traes_2BL_428F2BF75, Traes_2BL_428FAB7F7, Traes_2BL_429364671, Traes_2BL_4351328BC,
Traes_2BL_445635C65, Traes_2BL_445F5B3B7, Traes_2BL_44AF6C8FD, Traes_2BL_4517FA500, Traes_2BL_453BA2709, Traes_2BL_454DE91D3, Traes_2BL_4560500EA, Traes_2BL_4611C1667, Traes_2BL_465007C3F, Traes_2BL_4656E3952, Traes_2BL_465878523, Traes_2BL_47E25AA22, Traes_2BL_4884CEEC8, Traes_2BL_489B61DDC, Traes_2BL_49133055A, Traes_2BL_496196DD7, Traes_2BL_49DCE5614, Traes_2BL_4AE4C5C61, Traes_2BL_4BCDE1D48, Traes_2BL_4BFCCF562, Traes_2BL_4C9714DB7, Traes_2BL_4D0FD7751, Traes_2BL_4DD0E6E3D, Traes_2BL_4DDAB77A8, Traes_2BL_4DE8A07B7,
Traes_2BL_4E4B55DC2, Traes_2BL_4F1379605, Traes_2BL_4F8AB6F0A, Traes_2BL_4FF9C2481, Traes_2BL_501F70F01, Traes_2BL_5046E1FCC, Traes_2BL_512057102, Traes_2BL_518FA04C0, Traes_2BL_51C841B59, Traes_2BL_51F23B677, Traes_2BL_522C7CFD2, Traes_2BL_5252814AB, Traes_2BL_525426474, Traes_2BL_52A703ADE, Traes_2BL_532094CCC, Traes_2BL_541F1F408, Traes_2BL_55007EC0A, Traes_2BL_55117179B, Traes_2BL_5534E63AB, Traes_2BL_563FEFA6B, Traes_2BL_56E9F2403, Traes_2BL_574A68D2E, Traes_2BL_577534D2D, Traes_2BL_57A639697, Traes_2BL_57B48922B,
Traes_2BL_58B72BAF4, Traes_2BL_598D648D8, Traes_2BL_5A8247D52, Traes_2BL_5A94F1657, Traes_2BL_5AE0316A8, Traes_2BL_5B0460EA4, Traes_2BL_5BF020238, Traes_2BL_5C0F0CB0C, Traes_2BL_5CA3D3163, Traes_2BL_5CDB98C6D, Traes_2BL_5CF7B7FB3, Traes_2BL_5D16D7435, Traes_2BL_5D5DCD68E, Traes_2BL_5E868851D, Traes_2BL_5EB8EE6F2, Traes_2BL_5EC87471C, Traes_2BL_5EFA85F52, Traes_2BL_5F56B7DAC, Traes_2BL_5FCD3EBE7, Traes_2BL_60E6E20B0, Traes_2BL_60EEC7AC7, Traes_2BL_62B18949F, Traes_2BL_62EEAC62E, Traes_2BL_631F0C8BA, Traes_2BL_638E108B8,
Traes_2BL_6526B0743, Traes_2BL_657939035, Traes_2BL_6793BABC7, Traes_2BL_68622D93C, Traes_2BL_6867D328E, Traes_2BL_691925EC1, Traes_2BL_6945E41C3, Traes_2BL_69847FCA6, Traes_2BL_69E6AB6D1, Traes_2BL_6A1CBAB60, Traes_2BL_6A6D40B90, Traes_2BL_6A9EBA685, Traes_2BL_6C8D4FFBA, Traes_2BL_6C8FFBC67, Traes_2BL_6C9860B0D, Traes_2BL_6CBFB240B, Traes_2BL_6D7E8D09A, Traes_2BL_6DCB8BD21, Traes_2BL_6DD1AC104, Traes_2BL_6E0B90C7E, Traes_2BL_6E37FC9F0, Traes_2BL_6F3D21EA7, Traes_2BL_7041808D3, Traes_2BL_70D90E0A31, Traes_2BL_70FE0CBED,
Traes_2BL_7100AB5AD, Traes_2BL_71F3D7E0E, Traes_2BL_71FE824E0, Traes_2BL_72B6D504E, Traes_2BL_72CBF3E31, Traes_2BL_73460D0ED, Traes_2BL_739936686, Traes_2BL_73B07FA3B, Traes_2BL_7514768BD, Traes_2BL_752DE4924, Traes_2BL_7656EC2A1, Traes_2BL_76BE4AAF8, Traes_2BL_76FAB7AED, Traes_2BL_7713B3533, Traes_2BL_775957C7A, Traes_2BL_77DF3B562, Traes_2BL_78014DF6E, Traes_2BL_783108144, Traes_2BL_788421D47, Traes_2BL_78A2BAD13, Traes_2BL_7903FE517, Traes_2BL_79412D925, Traes_2BL_7A01C0963, Traes_2BL_7A2863166, Traes_2BL_7B501C41D1,
Traes_2BL_7B50D9C87, Traes_2BL_7BC3942D6, Traes_2BL_7C0C6FA94, Traes_2BL_7C857F5D1, Traes_2BL_7C977F6A4, Traes_2BL_7CE11ABB5, Traes_2BL_7CE6C21A3, Traes_2BL_7CFF9C97A, Traes_2BL_7D03FCD5D, Traes_2BL_7D3AAB04F, Traes_2BL_7D792BF62, Traes_2BL_7D8F45AF6, Traes_2BL_7D8F45AF61, Traes_2BL_7D9032D93, Traes_2BL_7DD475D5B1, Traes_2BL_7DD5898B2, Traes_2BL_7E0724A29, Traes_2BL_7EEA1B4FF, Traes_2BL_7F24F8026, Traes_2BL_7F44259A3, Traes_2BL_7FED20CE5, Traes_2BL_806DB4E70, Traes_2BL_809338986, Traes_2BL_80A16ECFD, Traes_2BL_80C5AC1E6,
Traes_2BL_8101DFF11, Traes_2BL_81FAC06A5, Traes_2BL_82AA2A424, Traes_2BL_8339D35AC, Traes_2BL_83CF18165, Traes_2BL_83EDE2CBB, Traes_2BL_8486EF9E0, Traes_2BL_8528DAC4D, Traes_2BL_855A1170C, Traes_2BL_859E9B1DA, Traes_2BL_86A297DE8, Traes_2BL_8841970C1, Traes_2BL_8899E3D8C, Traes_2BL_8B7902448, Traes_2BL_8BDCCE9F8, Traes_2BL_8C3A321D9, Traes_2BL_8C69E82F0, Traes_2BL_8C6E27685, Traes_2BL_8E3548827, Traes_2BL_8E669EFE8, Traes_2BL_8F0394CFD, Traes_2BL_8F164996C, Traes_2BL_8F3FAEECB, Traes_2BL_9013488F3, Traes_2BL_91FFC853B1,
Traes_2BL_92225594B, Traes_2BL_9367B147B, Traes_2BL_939853C70, Traes_2BL_944F8F6E2, Traes_2BL_94804DAEE, Traes_2BL_94872CC98, Traes_2BL_94B94A42C, Traes_2BL_94E2CEC46, Traes_2BL_95044D775, Traes_2BL_956BC67FD1, Traes_2BL_95C9BB90D, Traes_2BL_95D9A2D20, Traes_2BL_96F751C9E, Traes_2BL_971EF25B5, Traes_2BL_9770A37F0, Traes_2BL_97E3F86EC, Traes_2BL_984787AC0, Traes_2BL_984CEEDA4, Traes_2BL_989D24A40, Traes_2BL_98FD69864, Traes_2BL_99D8E10C4, Traes_2BL_9A2BFD5E3, Traes_2BL_9B5B143CC, Traes_2BL_9C5EE9AE7, Traes_2BL_9CD68F902
